FAD biosynthesis in Marinobacter pelagius

Class: Cofactor biosynthesis. Proteins placed by automatic annotation (unreviewed entries).

Sub-pathway: FAD from FMN
Step 1 of 1: FAD synthase (EC 2.7.7.2); riboflavin kinase (EC 2.7.1.26). Genes: SAMN04487961_3127 (A0A1I4Z4G2)
  FMN + ATP + H(+) = FAD + diphosphate [RHEA:17237]
  riboflavin + ATP = FMN + ADP + H(+) [RHEA:14357]
